Pathway: Arginine and proline metabolism - Acetobacter aceti
KEGG pathway aace00330
Organism: Acetobacter aceti (Prokaryotes > Bacteria > Alphaproteobacteria > Acetobacter)
The steps and any description are KEGG's general ones. This genome's genes are matched to them by orthology.
Class: Metabolism > Amino acid metabolism

Proline biosynthesis, glutamate => proline (module M00015, complete in this genome):
1) L-Glutamate => L-Glutamyl 5-phosphate. ATP + L-Glutamate <=> ADP + L-Glutamyl 5-phosphate (R00239, EC 2.7.2.11). Catalysed by glutamate 5-kinase: A0U92_06920.
2) L-Glutamyl 5-phosphate => L-Glutamate 5-semialdehyde. L-Glutamate 5-semialdehyde + Orthophosphate + NADP+ <=> L-Glutamyl 5-phosphate + NADPH + H+ (R03313, EC 1.2.1.41). Catalysed by glutamate-5-semialdehyde dehydrogenase: proA (A0U92_10175).
3) L-Glutamate 5-semialdehyde <=> (S)-1-Pyrroline-5-carboxylate. L-Glutamate 5-semialdehyde <=> (S)-1-Pyrroline-5-carboxylate + H2O (R03314). Non-enzymatic.
4) (S)-1-Pyrroline-5-carboxylate <=> L-Proline. L-Proline + NADP+ <=> (S)-1-Pyrroline-5-carboxylate + NADPH + H+ (R01251, EC 1.5.1.2). Catalysed by pyrroline-5-carboxylate reductase: A0U92_12335.

Proline degradation, proline => glutamate (module M00970, complete in this genome):
1) L-Proline => (S)-1-Pyrroline-5-carboxylate. L-Proline + Quinone <=> (S)-1-Pyrroline-5-carboxylate + Hydroquinone (R01253, EC 1.5.5.2). Catalysed by RHH-type transcriptional regulator, proline utilization regulon repressor / proline dehydrogenase / delta 1-pyrroline-5-carboxylate dehydrogenase: putA (A0U92_03025).
2) (S)-1-Pyrroline-5-carboxylate <=> L-Glutamate 5-semialdehyde. L-Glutamate 5-semialdehyde <=> (S)-1-Pyrroline-5-carboxylate + H2O (R03314). Non-enzymatic.
3) L-Glutamate 5-semialdehyde => L-Glutamate. L-Glutamate 5-semialdehyde + NADP+ + H2O <=> L-Glutamate + NADPH + H+ (R13148, EC 1.2.1.88). Catalysed by RHH-type transcriptional regulator, proline utilization regulon repressor / proline dehydrogenase / delta 1-pyrroline-5-carboxylate dehydrogenase: putA.

Polyamine biosynthesis, arginine => agmatine => putrescine => spermidine (module M00133, partly present):
1) L-Arginine => Agmatine. Reaction R00566. No gene is listed for this step.
2) Agmatine => Putrescine. Agmatine + H2O <=> Putrescine + Urea (R01157, EC 3.5.3.11). Catalysed by agmatinase: A0U92_10095.
3) New starting compound: S-Adenosyl-L-methionine => S-Adenosylmethioninamine. S-Adenosyl-L-methionine + H+ <=> S-Adenosylmethioninamine + CO2 (R00178, EC 4.1.1.50). Catalysed by S-adenosylmethionine decarboxylase: A0U92_12390.
4) S-Adenosylmethioninamine + Putrescine => Spermidine. S-Adenosylmethioninamine + Putrescine <=> 5'-Methylthioadenosine + Spermidine (R01920, EC 2.5.1.16). Catalysed by spermidine synthase: A0U92_12385.

Further reactions:
- gamma-L-Glutamylputrescine => gamma-Glutamyl-gamma-aminobutyraldehyde. gamma-L-Glutamylputrescine + H2O + Oxygen <=> gamma-Glutamyl-gamma-aminobutyraldehyde + Ammonia + Hydrogen peroxide (R07415, EC 1.4.3.-). Catalysed by gamma-glutamylputrescine oxidase: A0U92_02650.
- (S)-1-Pyrroline-5-carboxylate <=> L-Proline. L-Proline + NAD+ <=> (S)-1-Pyrroline-5-carboxylate + NADH + H+ (R01248, EC 1.5.1.2). Catalysed by pyrroline-5-carboxylate reductase: A0U92_12335.
- L-Ornithine => Putrescine. L-Ornithine <=> Putrescine + CO2 (R00670, EC 4.1.1.17). Catalysed by ornithine decarboxylase: A0U92_04195.
- 4-Aminobutyraldehyde => 4-Aminobutanoate. 4-Aminobutyraldehyde + NAD+ + H2O <=> 4-Aminobutanoate + NADH + H+ (R02549, EC 1.2.1.19). Catalysed by aminobutyraldehyde dehydrogenase: A0U92_01470.
- Creatinine <=> Creatine. Creatinine + H2O <=> Creatine (R01884, EC 3.5.2.10). Catalysed by creatinine amidohydrolase: A0U92_10105, A0U92_13515.
- Creatinine => N-Methylhydantoin. Creatinine + H2O <=> N-Methylhydantoin + Ammonia (R02922, EC 3.5.4.21). Catalysed by cytosine/creatinine deaminase: A0U92_06180.
- N-Methylhydantoin <=> N-Carbamoylsarcosine. ATP + N-Methylhydantoin + 2 H2O <=> ADP + Orthophosphate + N-Carbamoylsarcosine (R03187, EC 3.5.2.14). Catalysed by N-methylhydantoinase A: A0U92_14665, A0U92_14735; N-methylhydantoinase B: A0U92_14655, A0U92_14740.
- L-Glutamate 5-semialdehyde => L-Glutamate. L-Glutamate 5-semialdehyde + NAD+ + H2O <=> L-Glutamate + NADH + H+ (R00245, EC 1.2.1.88). Catalysed by RHH-type transcriptional regulator, proline utilization regulon repressor / proline dehydrogenase / delta 1-pyrroline-5-carboxylate dehydrogenase: putA.
- (S)-1-Pyrroline-5-carboxylate => L-Glutamate. (S)-1-Pyrroline-5-carboxylate + NAD+ + 2 H2O <=> L-Glutamate + NADH + H+ (R00707, EC 1.2.1.88). Catalysed by RHH-type transcriptional regulator, proline utilization regulon repressor / proline dehydrogenase / delta 1-pyrroline-5-carboxylate dehydrogenase: putA.
- L-1-Pyrroline-3-hydroxy-5-carboxylate => Hydroxyproline. Hydroxyproline + NAD+ <=> L-1-Pyrroline-3-hydroxy-5-carboxylate + NADH + H+ (R03291, EC 1.5.1.2). Catalysed by pyrroline-5-carboxylate reductase: A0U92_12335.
- L-1-Pyrroline-3-hydroxy-5-carboxylate => Hydroxyproline. Hydroxyproline + NADP+ <=> L-1-Pyrroline-3-hydroxy-5-carboxylate + NADPH + H+ (R03293, EC 1.5.1.2). Catalysed by pyrroline-5-carboxylate reductase: A0U92_12335.
- L-4-Hydroxyglutamate semialdehyde => L-erythro-4-Hydroxyglutamate. L-erythro-4-Hydroxyglutamate + NADH + H+ <=> L-4-Hydroxyglutamate semialdehyde + NAD+ + H2O (R05051, EC 1.2.1.88). Catalysed by RHH-type transcriptional regulator, proline utilization regulon repressor / proline dehydrogenase / delta 1-pyrroline-5-carboxylate dehydrogenase: putA.
- L-erythro-4-Hydroxyglutamate => (4R)-4-Hydroxy-2-oxoglutarate. L-erythro-4-Hydroxyglutamate + 2-Oxoglutarate <=> (4R)-4-Hydroxy-2-oxoglutarate + L-Glutamate (R05052, EC 2.6.1.1). Catalysed by aspartate aminotransferase: A0U92_09745, A0U92_09750.
- L-1-Pyrroline-3-hydroxy-5-carboxylate => L-erythro-4-Hydroxyglutamate. L-1-Pyrroline-3-hydroxy-5-carboxylate + NAD+ + 2 H2O <=> L-erythro-4-Hydroxyglutamate + NADH + H+ (R04444, EC 1.2.1.88). Catalysed by RHH-type transcriptional regulator, proline utilization regulon repressor / proline dehydrogenase / delta 1-pyrroline-5-carboxylate dehydrogenase: putA.
- L-1-Pyrroline-3-hydroxy-5-carboxylate => L-erythro-4-Hydroxyglutamate. L-1-Pyrroline-3-hydroxy-5-carboxylate + NADP+ + 2 H2O <=> L-erythro-4-Hydroxyglutamate + NADPH + H+ (R04445, EC 1.2.1.88). Catalysed by RHH-type transcriptional regulator, proline utilization regulon repressor / proline dehydrogenase / delta 1-pyrroline-5-carboxylate dehydrogenase: putA.
- Peptide => L-Proline. Peptide + H2O <=> L-Proline + Peptide (R00135, EC 3.4.11.5). Catalysed by proline iminopeptidase: A0U92_05525.

Modules complete in this genome:
- Proline biosynthesis, glutamate => proline (M00015)
- Proline degradation, proline => glutamate (M00970)
